L-threonine degradation via oxydo-reductase pathway in Silvibacterium bohemicum

Class: Amino-acid degradation. Proteins placed by automatic annotation (unreviewed entries).

Sub-pathway: glycine from L-threonine
Step 1 of 2: L-threonine 3-dehydrogenase (EC 1.1.1.103). Genes: tdh (HNQ77_000227, A0A841JR87)
  L-threonine + NAD(+) = (2S)-2-amino-3-oxobutanoate + NADH + H(+) [RHEA:13161]
